Pathway: Propanoate metabolism - Candida tropicalis
KEGG pathway ctp00640
Organism: Candida tropicalis (Eukaryotes > Fungi > Ascomycetes > Pichiomycetes)
Genes are placed on KEGG's reference pathway by orthology. The organism may not use every step.
Class: Metabolism > Carbohydrate metabolism

[Malonate semialdehyde pathway, propanoyl-CoA => acetyl-CoA (module M00013, complete in this genome)]
1. Propanoyl-CoA <=> Propenoyl-CoA. Propanoyl-CoA + Oxygen <=> Propenoyl-CoA + Hydrogen peroxide (R12356, EC 1.3.3.6). Catalysed by acyl-CoA oxidase: CTRG_02721, CTRG_02374, CTRG_02377.
2. Propenoyl-CoA <=> 3-Hydroxypropionyl-CoA. 3-Hydroxypropionyl-CoA <=> Propenoyl-CoA + H2O (R03045, EC 4.2.1.-). Catalysed by multifunctional beta-oxidation protein: CTRG_05506.
3. 3-Hydroxypropionyl-CoA => 3-Hydroxypropanoate. 3-Hydroxypropanoate + CoA <=> 3-Hydroxypropionyl-CoA + H2O (R03158, EC 3.1.2.4). Catalysed by 3-hydroxyisobutyryl-CoA hydrolase: CTRG_04796.
4. 3-Hydroxypropanoate <=> 3-Oxopropanoate. 3-Hydroxypropanoate + NAD+ <=> 3-Oxopropanoate + NADH + H+ (R01608, EC 1.1.1.59). Catalysed by 3-hydroxyisobutyrate/3-hydroxypropionate dehydrogenase: CTRG_05388.
5. 3-Oxopropanoate => Acetyl-CoA. 3-Oxopropanoate + CoA + NAD+ <=> Acetyl-CoA + CO2 + NADH + H+ (R00705, EC 1.2.1.18, 1.2.1.27). Catalysed by malonate-semialdehyde dehydrogenase (acetylating) / methylmalonate-semialdehyde dehydrogenase: CTRG_03950. Alternatively: 3-Oxopropanoate + CoA + NADP+ <=> Acetyl-CoA + CO2 + NADPH + H+ (R00706, EC 1.2.1.18). Catalysed by malonate-semialdehyde dehydrogenase (acetylating) / methylmalonate-semialdehyde dehydrogenase: CTRG_03950.

[Further reactions]
- Propanoyl-CoA <=> Propionyladenylate. Propionyladenylate + CoA <=> AMP + Propanoyl-CoA (R00926, EC 6.2.1.1). Catalysed by acetyl-CoA synthetase: CTRG_04729, CTRG_02032.
- Propionyladenylate <=> Propanoate. ATP + Propanoate <=> Diphosphate + Propionyladenylate (R01354, EC 6.2.1.1). Catalysed by acetyl-CoA synthetase: CTRG_04729, CTRG_02032.
- Enzyme N6-(dihydrolipoyl)lysine => Enzyme N6-(lipoyl)lysine. Enzyme N6-(dihydrolipoyl)lysine + NAD+ <=> Enzyme N6-(lipoyl)lysine + NADH + H+ (R07618, EC 1.8.1.4). Catalysed by dihydrolipoyl dehydrogenase: CTRG_03071.
- beta-Alanine <=> 3-Oxopropanoate. beta-Alanine + 2-Oxoglutarate <=> 3-Oxopropanoate + L-Glutamate (R00908, EC 2.6.1.19). Catalysed by 4-aminobutyrate aminotransferase / (S)-3-amino-2-methylpropionate transaminase: CTRG_01206, CTRG_01571.
- Acetyl-CoA => Malonyl-CoA. ATP + Acetyl-CoA + HCO3- <=> ADP + Orthophosphate + Malonyl-CoA (R00742, EC 6.4.1.2). Catalysed by acetyl-CoA carboxylase / biotin carboxylase 1: CTRG_01007.
- (S)-Methylmalonate semialdehyde => Propanoyl-CoA. (S)-Methylmalonate semialdehyde + CoA + NAD+ <=> Propanoyl-CoA + CO2 + NADH + H+ (R00935, EC 1.2.1.27). Catalysed by malonate-semialdehyde dehydrogenase (acetylating) / methylmalonate-semialdehyde dehydrogenase: CTRG_03950.
- Succinate <=> Succinyl-CoA. GTP + Succinate + CoA <=> GDP + Orthophosphate + Succinyl-CoA (R00432, EC 6.2.1.4). Catalysed by succinyl-CoA synthetase alpha subunit: CTRG_04465; succinyl-CoA synthetase beta subunit: CTRG_00671.
- (S)-Lactaldehyde <=> Methylglyoxal. (S)-Lactaldehyde + NADP+ <=> Methylglyoxal + NADPH + H+ (R02260, EC 1.1.1.283). Catalysed by NADPH-dependent methylglyoxal reductase: CTRG_05402, CTRG_01907, CTRG_04880, CTRG_05017, CTRG_01788, CTRG_01555, CTRG_01886, CTRG_01888, CTRG_00858, CTRG_01539, CTRG_01889.

[Modules complete in this genome]
- Malonate semialdehyde pathway, propanoyl-CoA => acetyl-CoA (M00013)
